Pentose phosphate pathway in Anhinga anhinga

Class: Carbohydrate degradation. Proteins placed by automatic annotation (unreviewed entries).

Sub-pathway: D-glyceraldehyde 3-phosphate and beta-D-fructose 6-phosphate from D-ribose 5-phosphate and D-xylulose 5-phosphate (non-oxidative stage)
Step 2 of 3: transaldolase (EC 2.2.1.2). Genes: Taldo1 (ANHANH_R01405, A0A851QHS8)
  D-sedoheptulose 7-phosphate + D-glyceraldehyde 3-phosphate = D-erythrose 4-phosphate + beta-D-fructose 6-phosphate [RHEA:17053]

Sub-pathway: D-ribulose 5-phosphate from D-glucose 6-phosphate (oxidative stage)
Step 2 of 3: 6-phosphogluconolactonase (EC 3.1.1.31). Genes: Pgls (ANHANH_R08464, A0A851QCM4)
  6-phospho-D-glucono-1,5-lactone + H2O = 6-phospho-D-gluconate + H(+) [RHEA:12556]
Step 2 of 3: 6-phosphogluconolactonase (EC 3.1.1.31); glucose-6-phosphate dehydrogenase (NADP(+)) (EC 1.1.1.49); glucose-6-phosphate dehydrogenase [NAD(P)(+)] (EC 1.1.1.363); glucose 1-dehydrogenase [NAD(P)(+)] (EC 1.1.1.47). Genes: H6pd (ANHANH_R08152, A0A851PY10)
  6-phospho-D-glucono-1,5-lactone + H2O = 6-phospho-D-gluconate + H(+) [RHEA:12556]
  D-glucose 6-phosphate + NADP(+) = 6-phospho-D-glucono-1,5-lactone + NADPH + H(+) [RHEA:15841]
  D-glucose 6-phosphate + NAD(+) = 6-phospho-D-glucono-1,5-lactone + NADH + H(+) [RHEA:38215]
  D-glucose + NADP(+) = D-glucono-1,5-lactone + NADPH + H(+) [RHEA:14405]
  2-deoxy-D-glucose 6-phosphate + NAD(+) = 2-deoxy-6-phospho-D-glucono-1,5-lactone + NADH + H(+) [RHEA:62064]
  2-deoxy-D-glucose 6-phosphate + NADP(+) = 2-deoxy-6-phospho-D-glucono-1,5-lactone + NADPH + H(+) [RHEA:62068]
  D-glucosamine 6-phosphate + NADP(+) = 2-amino-2-deoxy-6-phospho-D-glucono-1,5-lactone + NADPH + 2 H(+) [RHEA:62088]
  D-glucose + NAD(+) = D-glucono-1,5-lactone + NADH + H(+) [RHEA:14293]
  D-glucose 6-sulfate + NADP(+) = 6-sulfo-D-glucono-1,5-lactone + NADPH + H(+) [RHEA:62080]
  D-galactose 6-phosphate + NAD(+) = 6-phospho-D-galactono-1,5-lactone + NADH + H(+) [RHEA:62076]
  D-galactose 6-phosphate + NADP(+) = 6-phospho-D-galactono-1,5-lactone + NADPH + H(+) [RHEA:62072]
Step 3 of 3: phosphogluconate dehydrogenase (NADP(+)-dependent, decarboxylating) (EC 1.1.1.44). Genes: Pgd (ANHANH_R05185, A0A851PLX4)
  6-phospho-D-gluconate + NADP(+) = D-ribulose 5-phosphate + CO2 + NADPH [RHEA:10116]

Not placed at a step:
Other members. Genes: Rpia (ANHANH_R14123, A0A851QE68)
